Methylocystis_hirsuta (SergioBordel/ModelsMethanotrophs): Lysine degradation
Organism: Methylocystis hirsuta
6 reactions and 3 genes.
The model file names no subsystems; reactions are grouped by the subsystem or pathway that their identifiers have in BiGG, VMH, KEGG or MetaCyc, so a group may be only a fragment of its pathway.

reaction | equation | compartment | EC | gene rule | PMID
rxn02916_c0: 6-Amino-2-oxohexanoate cyclation | 2-Oxo-6-aminocaproate -> H2O + H+ + delta1-Piperideine-2-carboxylate | cytosol_0 | - | - | -
rxn06804_c0: S-Adenosyl-L-methionine:cytochrome-c-L-lysine N6-methyltransferase | S-Adenosyl-L-methionine + Protein N6-methyl-L-lysine <-> S-Adenosyl-homocysteine + H+ + Protein N6,N6-dimethyl-L-lysine | cytosol_0 | 2.1.1.43, 2.1.1.59, 2.1.1.60 | - | -
rxn00314_c0: N2 D 1 carboxylethyl L lysine NADP plus oxidoreductase L lysine forming | H2O + NADP + Lysopine <-> NADPH + Pyruvate + L-Lysine + H+ | cytosol_0 | 1.5.1.16 | 369798.4.peg.2463 | -
rxn00320_c0: lysine racemase | L-Lysine <-> D-Lysine | cytosol_0 | 5.1.1.5, 5.1.1.9 | 369798.4.peg.1840 | -
rxn00321_c0: L-Lysine 2,3-aminomutase | L-Lysine <-> L-beta-Lysine | cytosol_0 | 5.4.3.2 | 369798.4.peg.1868 | -
rxn00994_c0: Butanoyl-CoA:acetoacetate CoA-transferase | Butyryl-CoA + Acetoacetate <-> Butyrate + Acetoacetyl-CoA | cytosol_0 | 2.8.3.9 | - | -